Myo-inositol biosynthesis in Tuber magnatum

Class: Polyol metabolism. Proteins placed by automatic annotation (unreviewed entries).

Sub-pathway: myo-inositol from D-glucose 6-phosphate
Step 1 of 2: inositol-3-phosphate synthase (EC 5.5.1.4). Genes: C7212DRAFT_323626 (A0A317SXU7)
  D-glucose 6-phosphate = 1D-myo-inositol 3-phosphate [RHEA:10716]
Step 2 of 2: inositol-phosphate phosphatase (EC 3.1.3.25). Genes: C7212DRAFT_347007 (A0A317SFG4)
  a myo-inositol phosphate + H2O = myo-inositol + phosphate [RHEA:24056]
